ABC transporters - Bdellovibrio bacteriovorus Tiberius
KEGG pathway bbat02010
Organism: Bdellovibrio bacteriovorus Tiberius (Prokaryotes > Bacteria > Bdellovibrionota > Bdellovibrio)
Derived from the reference map by orthology, which does not show that the pathway is active here.
Class: Environmental Information Processing > Membrane transport

[Interactions and regulation (reference wiring, genes placed by orthology)]
* Orthophosphate is linked to the complex of pstB + pstA + pstC + pstS (relation type not given).
* Orthophosphoric monoester is linked to the complex of phnC + phnE + phnD/phoD (relation type not given).
* Lipo-oligosaccharide is linked to the complex of nodI + nodJ (relation type not given).
* Spermidine/Putrescine is linked to the complex of Bdt_1402 [potA] + potB + potC + potD (relation type not given).
* Thiamine is linked to the complex of thiQ + thiP + thiB (relation type not given).
* Fe3+ is linked to the complex of ssuB + Bdt_3172 [afuB] + futA (relation type not given).
* Lipoprotein is linked to the complex of lolD + lolC/Bdt_1750 [lolC_E_F] (relation type not given).
* Lipopolysaccharide is linked to the complex of nrtD + Bdt_2673 [lptG] + Bdt_2411 [lptF] (relation type not given).
* Maltose/Maltodextrin is linked to malK (relation type not given).
* Galactose oligosaccharide/Cyclomaltodextrin/Maltodextrin is linked to the complex of malK + malG + malF (relation type not given).
* L-Valine/L-Leucine/L-Isoleucine is linked to the complex of livF + livG + Bdt_3304 [livM] + Bdt_3303 [livH] + Bdt_3302 [livK] (relation type not given).
* Melibiose/Raffinose/Isomaltotriose is linked to malK (relation type not given).
* Mannitol/D-Sorbitol is linked to malK (relation type not given).
* Sucrose/Maltose/alpha,alpha-Trehalose is linked to malK (relation type not given).
* Oligopeptide is linked to the complex of oppC + oppB + oppA (relation type not given).
* Cellobiose is linked to malK (relation type not given).
* alpha-1,5-L-Arabinobiose/alpha-1,5-L-Arabinotriose/alpha-1,5-L-Arabinotetraose is linked to malK (relation type not given).
* Chitobiose is linked to malK (relation type not given).
* Phospholipid is linked to the complex of Bdt_1745 [mlaF] group (Bdt_1745 [mlaF], Bdt_3048 [mlaF], Bdt_3329 [mlaF], Bdt_3685 [mlaF], Bdt_3687 [mlaF]) + Bdt_1744 [mlaE] group (Bdt_1744 [mlaE], Bdt_3049 [mlaE], Bdt_3328 [mlaE], Bdt_3683 [mlaE], Bdt_3684 [mlaE]) + Bdt_1746 [mlaD] group (Bdt_1746 [mlaD], Bdt_3047 [mlaD], Bdt_3330 [mlaD], Bdt_3682 [mlaD]) (relation type not given).
* D-Glucose/D-Mannose is linked to malK (relation type not given).
* Adenosine/Inosine/Uridine is linked to the complex of rbsB + rbsC + rbsA + rbsD (relation type not given).
* AI-2/D-Ribose/D-Xylose is linked to rbsB/Bdt_1356 [rbsB]/Bdt_2633 [rbsB] (relation type not given).

[Genes]
* livG (Bdt_3305): branched-chain amino acid transport system [K01995]
* livF (Bdt_3306): branched-chain amino acid transport system ATP-binding protein [K01996]
* Bdt_3303: branched-chain amino acid ABC transporter, permease protein [K01997]
* Bdt_3304: branched-chain amino acid ABC transporter, permease protein [K01998]
* Bdt_3302: branched-chain amino acid ABC transporter, amino acid-binding protein [K01999]
* ssuB (Bdt_3171): ABC transporter ATP-binding protein [K02010; EC 7.2.2.7]
* Bdt_3172: ABC-type Fe3+ transport system, permease component [K02011]
* futA (Bdt_1014): putative iron ABC transporter [K02012]
* futA (Bdt_3173): putative iron ABC transporter [K02012]
* pstB (Bdt_1650): phosphate transport system ATP-binding protein [K02036; EC 7.3.2.1]
* pstC (Bdt_1648): phosphate ABC transporter permease [K02037]
* pstA (Bdt_1649): phosphate ABC transporter, permease protein [K02038]
* pstS (Bdt_1647): periplasmic phosphate-binding protein of ABC transporter [K02040]
* phnC (Bdt_3034): phosphonate ABC transporter ATP-binding protein [K02041; EC 7.3.2.2]
* phnE (Bdt_3033): ABC-type phosphonates transport system permease protein [K02042]
* phnD (Bdt_0298): phosphonates-binding protein [K02044]
* phoD (Bdt_0817): alkylphosphonate ABC transporter [K02044]
* phnD (Bdt_3035): phosphonates-binding protein [K02044]
* thiQ (Bdt_0569): ABC-type thiamine transport protein, ATP-binding protein [K02062; EC 7.6.2.15]
* thiP (Bdt_0568): thiamine transport system permease protein ThiP [K02063]
* thiB (Bdt_0567): thiamine ABC transporter [K02064]
* Bdt_1745: ABC transporter ATP-binding protein [K02065]
* Bdt_3048: ABC-type organic solvent transport system ATP-binding protein [K02065]
* Bdt_3329: ABC-type organic solvent resistance transport system ATP-binding protein [K02065]
* Bdt_3685: ABC-type organic solvent resistance transport system ATP-binding protein [K02065]
* Bdt_3687: ABC transporter, ATP-binding protein [K02065]
* Bdt_1744: ABC transporter permease protein [K02066]
* Bdt_3049: ABC-type organic solvent resistance transport system permease protein [K02066]
* Bdt_3328: ABC transporter, permease protein [K02066]
* Bdt_3683: ABC-type organic solvent resistance transport system, permease protein [K02066]
* Bdt_3684: ABC-type organic solvent resistance transporter, permease protein [K02066]
* Bdt_1746: ABC-type multidrug transport system substrate-binding protein [K02067]
* Bdt_3047: ABC-type organic solvent transporter, solute-binding periplasmic protein [K02067]
* Bdt_3330: ABC transporter substrate binding protein [K02067]
* Bdt_3682: ABC-type organic solvent resistance transport system substrate-bindin protein [K02067]
* macB (Bdt_0676): macrolide ABC transporter ATP-binding protein [K05685; EC 7.6.2.-]
* macB (Bdt_2692): macrolide ABC transporter ATP-binding protein [K05685; EC 7.6.2.-]
* nrtD (Bdt_0800): ABC-type nitrate transporter, ATPase component [K06861; EC 7.5.2.5]
* Bdt_2411: YjgP/YjgQ permease [K07091]
* rbsB (Bdt_0435): ABC-type transport system substrate-binding protein [K07335]
* nodJ (Bdt_0129): ABC transporter, permease protein [K09694]
* nodI (Bdt_0128): Nod factor export ATP-binding protein I [K09695]
* lolC (Bdt_1480): lipoprotein releasing system transmembrane protein [K09808]
* Bdt_1750: lipoprotein releasing system transmembrane protein [K09808]
* lolD (Bdt_1481): ABC-type transport, ATP-binding protein [K09810; EC 7.6.2.-]
* ftsX (Bdt_0156): hypothetical protein [K09811]
* ftsE (Bdt_0155): cell-division ATP-binding protein [K09812]
* malK (Bdt_1214): ABC-type maltose transport, ATP binding protein [K10112; EC 7.5.2.-]
* Bdt_1356: putative ribose ABC transporter [K10439]
* rbsB (Bdt_2038): D-ribose periplasmic binding protein [K10439]
* Bdt_2633: ABC-type transporter, periplasmic component [K10439]
* potD (Bdt_1401): hypothetical protein [K11069]
* potC (Bdt_1404): spermidine/putrescine transport system permease protein [K11070]
* potB (Bdt_1403): spermidine/putrescine transport system permease protein [K11071]
* Bdt_1402: spermidine/putrescine ABC transporter ATP-binding protein [K11072; EC 7.6.2.11]
* ygaD (Bdt_0148): ABC transporter, nucleotide binding/ATPase protein [K11085; EC 7.5.2.6]
* Bdt_2673: hypothetical protein [K11720]
* dppA (Bdt_0351): peptide ABC transporter periplasmic protein [K13893]
* Bdt_0352: peptide ABC transporter, permease protein [K13894]
* dppC (Bdt_0353): peptide ABC transporter permease [K13895]
* oppA (Bdt_1944): ABC-type dipeptide/oligopeptide/nickel transport system protein [K15580]
* oppB (Bdt_2629): oligopeptide ABC transporter, permease protein [K15581]
* oppC (Bdt_2628): oligopeptide transport system permease protein [K15582]
* malF (Bdt_1216): maltose/maltodextrin transport permease-like protein [K15770, K15771]
* malG (Bdt_1215): maltose/maltodextrin ABC transporter permease [K15772]
* ygaD (Bdt_3028): ABC transporter, nucleotide binding/ATPase protein [K18889]
* Bdt_3029: ABC-type multidrug transporter, ATPase and permease protein [K18890]
* rbsD (Bdt_0433): ABC-type ribose transporter, permease protein [K23535]
* rbsC (Bdt_0432): sugar ABC transporter, permease protein [K23536]
* rbsA (Bdt_0434): sugar ABC transporter, ATP-binding protein [K23537]
